EMBL GEMs Collinsella phocaeensis Marseille P3245: Alanine and Aspartate Metabolism
Organism: Collinsella phocaeensis Marseille P3245
5 reactions and 8 genes.
The model file names no subsystems; reactions are grouped by the subsystem or pathway that their identifiers have in BiGG, VMH, KEGG or MetaCyc, so a group may be only a fragment of its pathway.

reaction | equation | compartment | EC | gene rule | PMID
Alanine racemase | L-Alanine <-> D-Alanine | cytosol | 5.1.1.1 | WP_072414711.1 | -
L-alanine transaminase | 2-Oxoglutarate + L-Alanine <-> L-Glutamate + Pyruvate | cytosol | 2.6.1.2 | WP_072414564.1 or WP_072414576.1 or WP_072415803.1 | -
Aspartate transaminase | 2-Oxoglutarate + L-Aspartate <-> L-Glutamate + Oxaloacetate | cytosol | 2.6.1.1 | WP_072414576.1 or WP_072415301.1 or WP_072415718.1 or WP_072415803.1 | -
L-asparaginase | L-Asparagine + H2O -> L-Aspartate + Ammonium | cytosol | 3.5.1.38 | WP_072415106.1 | -
L-aspartate oxidase | L-Aspartate + H2O + O2 -> Hydrogen peroxide + Ammonium + Oxaloacetate | cytosol | 1.4.3.2 | WP_072414742.1 | -

Genes: WP_072414711.1, WP_072414564.1, WP_072414576.1, WP_072415803.1, WP_072415106.1, WP_072414742.1, WP_072415301.1, WP_072415718.1